Organism: Kribbella voronezhensis. Proteins placed by automatic annotation (unreviewed entries).

Member: trehalose-phosphatase (EC 3.1.3.12). Genes: EV138_2304 (A0A4R7TBE6)
  alpha,alpha-trehalose 6-phosphate + H2O = alpha,alpha-trehalose + phosphate [RHEA:23420]
Other members. Genes: EV138_2677 (A0A4R7TAR5)

Pathway: trehalose biosynthesis (glycan biosynthesis) in Kribbella voronezhensis.
